# Oxidative phosphorylation - Mycoplasma amphoriforme
KEGG pathway mamp00190
Organism: Mycoplasma amphoriforme (Prokaryotes > Bacteria > Mycoplasmatota > Mycoplasma)
Derived from the reference map by orthology, which does not show that the pathway is active here.
Class: Metabolism > Energy metabolism

## Genes
MAMA39_04210: unnamed protein product [K02277; EC 7.1.1.9]
MAMA39_01790: unnamed protein product [K02111; EC 7.1.2.2, 7.2.2.1]
MAMA39_05770: unnamed protein product [K02111; EC 7.1.2.2, 7.2.2.1]
MAMA39_01780: unnamed protein product [K02112; EC 7.1.2.2, 7.2.2.1]
MAMA39_05750: unnamed protein product [K02112; EC 7.1.2.2, 7.2.2.1]
MAMA39_05760: unnamed protein product [K02115]
MAMA39_05780: unnamed protein product [K02113]
MAMA39_05740: unnamed protein product [K02114]
MAMA39_05810: unnamed protein product [K02108]
MAMA39_05790: unnamed protein product [K02109]
MAMA39_05800: unnamed protein product [K02110]
MAMA39_03630: unnamed protein product [K01507; EC 3.6.1.1]

## Modules complete in this genome
F-type ATPase, prokaryotes and chloroplasts (M00157)
